Purine and Pyrimidine Biosynthesis in Halofilum ochraceum XJ16
Subsystem of EMBL GEMs Halofilum ochraceum XJ16, a genome-scale metabolic model of Halofilum ochraceum XJ16. It holds 22 reactions and 21 genes.
The model file names no subsystems; reactions are grouped by the subsystem or pathway that their identifiers have in BiGG, VMH, KEGG or MetaCyc, so a group may be only a fragment of its pathway.

- L-Aspartate + GTP + IMP => N6-(1,2-Dicarboxyethyl)-AMP + GDP + 2 H+ + Phosphate in the cytosol. Adenylosuccinate synthase (EC 6.3.4.4), encoded by WP_067562231.1.
- N6-(1,2-Dicarboxyethyl)-AMP <=> AMP + Fumarate in the cytosol. Adenylsuccinate lyase (EC 4.3.2.2), encoded by WP_070988662.1.
- (S)-2-[5-Amino-1-(5-phospho-D-ribosyl)imidazole-4-carboxamido]succinate <=> 5-Amino-1-(5-Phospho-D-ribosyl)imidazole-4-carboxamide + Fumarate in the cytosol. Adenylosuccinate lyase (EC 4.3.2.2), encoded by WP_070988662.1.
- 10-Formyltetrahydrofolate + 5-Amino-1-(5-Phospho-D-ribosyl)imidazole-4-carboxamide <=> 5-Formamido-1-(5-phospho-D-ribosyl)imidazole-4-carboxamide + 5,6,7,8-Tetrahydrofolate in the cytosol. Phosphoribosylaminoimidazolecarboxamide formyltransferase (EC 2.1.2.3), encoded by WP_070988354.1.
- H2O + IMP <=> 5-Formamido-1-(5-phospho-D-ribosyl)imidazole-4-carboxamide in the cytosol. IMP cyclohydrolase (EC 3.5.4.10), encoded by WP_070988354.1.
- 10-Formyltetrahydrofolate + N1-(5-Phospho-D-ribosyl)glycinamide <=> N2-Formyl-N1-(5-phospho-D-ribosyl)glycinamide + H+ + 5,6,7,8-Tetrahydrofolate in the cytosol. Phosphoribosylglycinamide formyltransferase (EC 2.1.2.2), encoded by WP_067561368.1.
- ATP + N2-Formyl-N1-(5-phospho-D-ribosyl)glycinamide + L-Glutamine + H2O => ADP + 2-(Formamido)-N1-(5-phospho-D-ribosyl)acetamidine + L-Glutamate + H+ + Phosphate in the cytosol. Phosphoribosylformylglycinamidine synthase (EC 6.3.5.3), encoded by WP_067562623.1.
- ATP + 2-(Formamido)-N1-(5-phospho-D-ribosyl)acetamidine => ADP + 5-amino-1-(5-phospho-D-ribosyl)imidazole + 2 H+ + Phosphate in the cytosol. Phosphoribosylaminoimidazole synthase (EC 6.3.3.1), encoded by WP_067561663.1.
- L-Aspartate + Carbamoyl phosphate => N-Carbamoyl-L-aspartate + H+ + Phosphate in the cytosol. Aspartate carbamoyltransferase (EC 2.1.3.2), encoded by WP_070989194.1.
- (S)-Dihydroorotate + H2O <=> N-Carbamoyl-L-aspartate + H+ in the cytosol. Dihydroorotase (EC 3.5.2.3), encoded by WP_067562253.1 or WP_070987964.1 or WP_070989193.1.
- ATP + L-Glutamine + H2O + UTP => ADP + CTP + L-Glutamate + 2 H+ + Phosphate in the cytosol. CTP synthase (glutamine) (EC 6.3.4.2), encoded by WP_070988913.1.
- (S)-Dihydroorotate + Ubiquinone-8 => Orotate + Ubiquinol-8 in the cytosol. Dihydoorotic acid dehydrogenase (quinone8), encoded by WP_067561335.1.
- Orotidine 5'-phosphate + Diphosphate <=> Orotate + 5-Phospho-alpha-D-ribose 1-diphosphate in the cytosol. Orotate phosphoribosyltransferase (EC 2.4.2.10), encoded by WP_070988337.1.
- L-Glutamine + H2O + 5-Phospho-alpha-D-ribose 1-diphosphate => L-Glutamate + Diphosphate + 5-Phospho-beta-D-ribosylamine in the cytosol. Glutamine phosphoribosyldiphosphate amidotransferase (EC 2.4.2.14), encoded by WP_070989768.1.
- ATP + Glycine + 5-Phospho-beta-D-ribosylamine <=> ADP + N1-(5-Phospho-D-ribosyl)glycinamide + H+ + Phosphate in the cytosol. Phosphoribosylglycinamide synthase (EC 6.3.4.13), encoded by WP_070988353.1.
- (S)-Dihydroorotate + Menaquinone 8 => Menaquinol 8 + Orotate in the cytosol. Dihydroorotic acid (menaquinone-8), encoded by WP_067561335.1.
- (S)-Dihydroorotate + O2 => Hydrogen peroxide + Orotate in the cytosol. Dihydoorotic acid dehydrogenase  irreversible (EC 1.3.99.11), encoded by WP_067561335.1.
- H2O + IMP + NAD+ => H+ + NADH + Xanthosine 5'-phosphate in the cytosol. IMP dehydrogenase (EC 1.1.1.205), encoded by WP_067562000.1 or WP_067563532.1.
- ATP + Ammonium + Xanthosine 5'-phosphate => AMP + GMP + 2 H+ + Diphosphate in the cytosol. GMP synthase (EC 6.3.5.2), encoded by WP_067561695.1.
- ATP + L-Glutamine + H2O + Xanthosine 5'-phosphate => AMP + L-Glutamate + GMP + 2 H+ + Diphosphate in the cytosol. GMP synthase (EC 6.3.5.2), encoded by WP_067561695.1 or WP_067562004.1.
- H+ + Orotidine 5'-phosphate => CO2 + UMP in the cytosol. Orotidine-5'-phosphate decarboxylase (EC 4.1.1.23), encoded by WP_070988265.1.
- 5-amino-1-(5-phospho-D-ribosyl)imidazole-4-carboxylate + L-Aspartate + ATP => (S)-2-[5-Amino-1-(5-phospho-D-ribosyl)imidazole-4-carboxamido]succinate + ADP + H+ + Phosphate in the cytosol. Phosphoribosylaminoimidazolesuccinocarboxamide synthase (EC 6.3.2.6), encoded by WP_070989339.1.